One subsystem of Path2Models BMID000000142840, a genome-scale metabolic model of Puccinia graminis f. sp. tritici (strain CRL 75-36-700-3 / race SCCL): 1 reaction and 1 gene.
The model assigns no subsystems; reactions are grouped by the KEGG pathway of their KEGG reaction, so a group may be only a fragment of its pathway. Arrows are two-way because the pipeline did not curate directions.

1. (S)-3-Hydroxybutanoyl-CoA hydro-lyase, EC 4.2.1.-, 4.2.1.116, 4.2.1.17, 4.2.1.55
   H2O + crotonoyl-CoA(4-) <=> (S)-3-hydroxybutanoyl-CoA(4-)  (intracellular)
   Genes: PGTG_08623

Subsystem: Aminobenzoate degradation